A KEGG organism pathway
Organism: Acinetobacter guillouiae (Prokaryotes > Bacteria > other Gammaproteobacteria > Acinetobacter)
Projected from a reference pathway through KEGG orthologs, so not all of it need apply to this organism.

Reaction sequence 1:
1. 3-Phospho-D-glycerate => 3-Phosphonooxypyruvate. 3-Phospho-D-glycerate + NAD+ <=> 3-Phosphonooxypyruvate + NADH + H+ (R01513, EC 1.1.1.95). Catalysed by D-3-phosphoglycerate dehydrogenase / 2-oxoglutarate reductase: serA (AS4_03600).
2. 3-Phosphonooxypyruvate => O-Phospho-L-serine. O-Phospho-L-serine + 2-Oxoglutarate <=> 3-Phosphonooxypyruvate + L-Glutamate (R04173, EC 2.6.1.52). Catalysed by phosphoserine aminotransferase: serC (AS4_27440).
3. O-Phospho-L-serine => L-Serine. O-Phospho-L-serine + H2O <=> L-Serine + Orthophosphate (R00582, EC 3.1.3.3). Catalysed by phosphoserine phosphatase: serB (AS4_00980); phosphoserine / homoserine phosphotransferase: thrH (AS4_32760).

Reaction sequence 2 (genes listed for only part of it):
1. Glycine => L-Serine. 5,10-Methylenetetrahydrofolate + Glycine + H2O <=> Tetrahydrofolate + L-Serine (R00945, EC 2.1.2.1). Catalysed by glycine hydroxymethyltransferase: glyA (AS4_13000).
2. L-Serine => Hydroxypyruvate. Reaction R00588. No gene is listed for this step.
3. Hydroxypyruvate => D-Glycerate. D-Glycerate + NAD+ <=> Hydroxypyruvate + NADH + H+ (R01388, EC 1.1.1.29). Catalysed by glycerate dehydrogenase: hprA (AS4_03860).
4. D-Glycerate => 2-Phospho-D-glycerate. Reaction R08572. No gene is listed for this step.
5. 2-Phospho-D-glycerate <=> Phosphoenolpyruvate. 2-Phospho-D-glycerate <=> Phosphoenolpyruvate + H2O (R00658, EC 4.2.1.11). Catalysed by enolase 1/2/3: eno (AS4_23520).
6. Phosphoenolpyruvate => Oxaloacetate. Orthophosphate + Oxaloacetate <=> H2O + Phosphoenolpyruvate + CO2 (R00345, EC 4.1.1.31). Catalysed by phosphoenolpyruvate carboxylase: ppc (AS4_00450).
7. Oxaloacetate => (S)-Malate. (S)-Malate + NAD+ <=> Oxaloacetate + NADH + H+ (R00342, EC 1.1.1.37). Catalysed by malate dehydrogenase: mdh (AS4_05160).
8. (S)-Malate => L-Malyl-CoA. Reaction R01256. No gene is listed for this step.
9. L-Malyl-CoA => Glyoxylate. Reaction R00473. No gene is listed for this step.
10. Glyoxylate => Glycine. Reaction R00588. No gene is listed for this step.

Reaction sequence 3 (genes listed for only part of it):
1. Formaldehyde => Glycerone. Reaction R01440. No gene is listed for this step.
2. Glycerone => Glycerone phosphate. Reaction R01011. No gene is listed for this step.
3. Glycerone phosphate <=> D-Fructose 1,6-bisphosphate. D-Fructose 1,6-bisphosphate <=> Glycerone phosphate + D-Glyceraldehyde 3-phosphate (R01068, EC 4.1.2.13). Catalysed by fructose-bisphosphate aldolase, class II: fda (AS4_20360).
4. D-Fructose 1,6-bisphosphate => D-Fructose 6-phosphate. D-Fructose 1,6-bisphosphate + H2O <=> D-Fructose 6-phosphate + Orthophosphate (R00762, EC 3.1.3.11). Catalysed by fructose-1,6-bisphosphatase I: fbp (AS4_28400).

Further reactions:
- Acetate <=> Acetyl phosphate. ATP + Acetate <=> ADP + Acetyl phosphate (R00315, EC 2.7.2.1). Catalysed by acetate kinase: ackA (AS4_05610).
- Acetyl phosphate <=> Acetyl-CoA. Acetyl-CoA + Orthophosphate <=> CoA + Acetyl phosphate (R00230, EC 2.3.1.8). Catalysed by phosphate acetyltransferase: pta (AS4_05600).
- Acetate <=> Acetyl-CoA. ATP + Acetate + CoA <=> AMP + Diphosphate + Acetyl-CoA (R00235, EC 6.2.1.1). Catalysed by acetyl-CoA synthetase: AS4_21930, AS4_26200, acs (AS4_42150).
- (2R)-3-Sulfolactate => 3-Sulfopyruvate. (2R)-3-Sulfolactate + NAD+ <=> 3-Sulfopyruvate + NADH + H+ (R07136, EC 1.1.1.37). Catalysed by malate dehydrogenase: mdh.
- L-Serine => 5,10-Methylenetetrahydromethanopterin. L-Serine + 5,6,7,8-Tetrahydromethanopterin <=> 5,10-Methylenetetrahydromethanopterin + Glycine + H2O (R09099, EC 2.1.2.1). Catalysed by glycine hydroxymethyltransferase: glyA.
- 2-Phospho-D-glycerate <=> 3-Phospho-D-glycerate (R01518, EC 5.4.2.12). Catalysed by 2,3-bisphosphoglycerate-independent phosphoglycerate mutase: gpmI (AS4_02840).
- Pyruvate => Phosphoenolpyruvate. ATP + Pyruvate + H2O <=> AMP + Phosphoenolpyruvate + Orthophosphate (R00199, EC 2.7.9.2). Catalysed by pyruvate, water dikinase: ppsA (AS4_26380).
- S-(Hydroxymethyl)glutathione => S-Formylglutathione. S-(Hydroxymethyl)glutathione + NAD+ <=> S-Formylglutathione + NADH + H+ (R06983, EC 1.1.1.284). Catalysed by S-(hydroxymethyl)glutathione dehydrogenase / alcohol dehydrogenase: frmA (AS4_21320).
- S-Formylglutathione => Formate. S-Formylglutathione + H2O <=> Formate + Glutathione (R00527, EC 3.1.2.12). Catalysed by S-formylglutathione hydrolase: AS4_35560.

This pathway is Methane metabolism - Acinetobacter guillouiae.
KEGG pathway agu00680
Class: Metabolism > Energy metabolism

Modules complete in this genome:
- Serine biosynthesis, glycerate-3P => serine (M00020)
